Glycolysis in Haliovirga abyssi IC12

Genome GCF_030295325.1 (Fusobacteriota); 10 of 18 orthologous groups present.

- Pgi, Glucose-6-phosphate isomerase (COG0166; EC 5.3.1.9): RDY08_RS10455 (WP_307904374.1, 447 aa)
- PfkA, 6-phosphofructokinase, ATP- or PPi-dependent (COG0205; EC 2.7.1.11;EC 2.7.1.90): RDY08_RS05775 (WP_307903427.1, 320 aa)
- RbsK, 6-phosphofructokinase, ribokinase family (COG0524; EC 2.7.1.11): RDY08_RS03820 (WP_307905103.1, 315 aa), RDY08_RS10235 (WP_307904336.1, 364 aa)
- Fba, Fructose bisphosphate aldolase, class II (COG0191; EC 4.1.2.13): RDY08_RS04165 (WP_307905170.1, 329 aa)
- TpiA, Triosephosphate isomerase (COG0149; EC 5.3.1.1): RDY08_RS03665 (WP_307905073.1, 251 aa)
- GapA, Glyceraldehyde-3-phosphate dehydrogenase (COG0057; EC 1.2.1.12): RDY08_RS01880 (WP_307904732.1, 337 aa)
- Pgk, 3-phosphoglycerate kinase (COG0126; EC 2.7.2.3): RDY08_RS01885 (WP_307904733.1, 399 aa)
- GpmI, Phosphoglycerate mutase, BPG-independent (COG0696; EC 5.4.2.12): RDY08_RS03670 (WP_307905074.1, 513 aa)
- Eno, Enolase (COG0148; EC 4.2.1.11): RDY08_RS09495 (WP_307904166.1, 430 aa), RDY08_RS09755 (WP_307904235.1, 429 aa)
- PykF, Pyruvate kinase (COG0469; EC 2.7.1.40): RDY08_RS05770 (WP_307903426.1, 471 aa)
Not found in this genome: Glk (COG0837), Hxk (COG5026), OxdD (COG2140), Pfk2 (COG4809), Fba1 (COG3588), FbaB (COG1830), GpmA (COG0588), ApgM (COG3635)
